# Porphyrin metabolism - Aphelocoma coerulescens (scrub jay)
KEGG pathway acoe00860
Organism: Aphelocoma coerulescens (scrub jay) (Eukaryotes > Animals > Birds > Passeriformes)
Derived from the reference map by orthology, which does not show that the pathway is active here.
Only part of this genome's gene assignments is listed here.
Class: Metabolism > Metabolism of cofactors and vitamins

Porphyrins are a group of chemical compounds with the backbone ring structure consisting of four linked pyrrole units. Metal complexes of porphyrins, as well as those of corrinoids with the one-carbon shorter ring structure, play important biological roles. They include iron-containing heme, magnesium-containing chlorophyll, nickel-containing coenzyme F430 and cobalt-containing cobamide (such as vitamin B12 coenzyme) as shown in this map.

Heme biosynthesis, animals and fungi, glycine => heme (module M00868, complete in this genome):
1. Glycine => 5-Aminolevulinate. Succinyl-CoA + Glycine <=> 5-Aminolevulinate + CoA + CO2 (R00830, EC 2.3.1.37). Catalysed by 5-aminolevulinate synthase: 138100402, ALAS1 (138117433).
2. 5-Aminolevulinate => Porphobilinogen. 2 5-Aminolevulinate <=> Porphobilinogen + 2 H2O (R00036, EC 4.2.1.24). Catalysed by porphobilinogen synthase: ALAD (138119843).
3. Porphobilinogen => Hydroxymethylbilane. 4 Porphobilinogen + H2O <=> Hydroxymethylbilane + 4 Ammonia (R00084, EC 2.5.1.61). Catalysed by hydroxymethylbilane synthase: HMBS (138098396).
4. Hydroxymethylbilane => Uroporphyrinogen III. Hydroxymethylbilane <=> Uroporphyrinogen III + H2O (R03165, EC 4.2.1.75). Catalysed by uroporphyrinogen-III synthase: UROS (138112720).
5. Uroporphyrinogen III => Coproporphyrinogen III. Uroporphyrinogen III <=> Coproporphyrinogen III + 4 CO2 (R03197, EC 4.1.1.37). Catalysed by uroporphyrinogen decarboxylase: UROD (138114123).
6. Coproporphyrinogen III => Protoporphyrinogen IX. Coproporphyrinogen III + Oxygen <=> Protoporphyrinogen IX + 2 CO2 + 2 H2O (R03220, EC 1.3.3.3). Catalysed by coproporphyrinogen III oxidase: CPOX (138112399).
7. Protoporphyrinogen IX => Protoporphyrin. Protoporphyrinogen IX + 3 Oxygen <=> Protoporphyrin + 3 Hydrogen peroxide (R03222, EC 1.3.3.4). Catalysed by protoporphyrinogen/coproporphyrinogen III oxidase: PPOX (138098526).
8. Protoporphyrin => Heme. Protoporphyrin + Fe2+ <=> Heme + 2 H+ (R00310, EC 4.98.1.1). Catalysed by protoporphyrin/coproporphyrin ferrochelatase: FECH (138103600).

Heme biosynthesis, bacteria, glutamyl-tRNA => coproporphyrin III => heme (module M00926, partly present):
1. L-Glutamyl-tRNA(Glu) => (S)-4-Amino-5-oxopentanoate. Reaction R04109.
2. (S)-4-Amino-5-oxopentanoate => 5-Aminolevulinate. Reaction R02272.
3. 5-Aminolevulinate => Porphobilinogen. Reaction R00036 (ALAD), as in step 2 of module M00868.
4. Porphobilinogen => Hydroxymethylbilane. Reaction R00084 (HMBS), as in step 3 of module M00868.
5. Hydroxymethylbilane => Uroporphyrinogen III. Reaction R03165 (UROS), as in step 4 of module M00868.
6. Uroporphyrinogen III => Coproporphyrinogen III. Reaction R03197 (UROD), as in step 5 of module M00868.
7. Coproporphyrinogen III => Coproporphyrin III. Coproporphyrinogen III + 3 Oxygen <=> Coproporphyrin III + 3 Hydrogen peroxide (R04178, EC 1.3.3.15). Catalysed by protoporphyrinogen/coproporphyrinogen III oxidase: PPOX.
8. Coproporphyrin III => Fe-coproporphyrin III. Fe-coproporphyrin III + 2 H+ <=> Coproporphyrin III + Fe2+ (R11329, EC 4.99.1.9). Catalysed by protoporphyrin/coproporphyrin ferrochelatase: FECH.
9. Fe-coproporphyrin III => Heme. Reaction R11522.

Further reactions:
* L-Glutamate => L-Glutamyl-tRNA(Glu). tRNA(Glu) + L-Glutamate + ATP <=> L-Glutamyl-tRNA(Glu) + Diphosphate + AMP (R05578, EC 6.1.1.17). Catalysed by glutamyl-tRNA synthetase: EARS2 (138118496); bifunctional glutamyl/prolyl-tRNA synthetase: EPRS1 (138107800).
* Cob(II)yrinate a,c diamide => Adenosyl cobyrinate a,c diamide. 2 ATP + 2 Cob(II)yrinate a,c diamide + [Reduced NADPH---hemoprotein reductase] <=> 2 Triphosphate + 2 Adenosyl cobyrinate a,c diamide + [Oxidized NADPH---hemoprotein reductase] (R12184, EC 2.5.1.17). Catalysed by cob(I)alamin adenosyltransferase: MMAB (138119350).
* Cob(I)yrinate a,c diamide => Adenosyl cobyrinate a,c diamide. Cob(I)yrinate a,c diamide + ATP <=> Adenosyl cobyrinate a,c diamide + Triphosphate (R05220, EC 2.5.1.17). Catalysed by cob(I)alamin adenosyltransferase: MMAB.
* Uroporphyrinogen I => Coproporphyrinogen I. Uroporphyrinogen I <=> Coproporphyrinogen I + 4 CO2 (R04972, EC 4.1.1.37). Catalysed by uroporphyrinogen decarboxylase: UROD.
* Heme <=> Biliverdin + Fe2+. Heme + 3 [Reduced NADPH---hemoprotein reductase] + 3 Oxygen <=> Biliverdin + CO + Fe2+ + 3 [Oxidized NADPH---hemoprotein reductase] + 3 H2O (R00311, EC 1.14.14.18). Catalysed by heme oxygenase 1: HMOX1 (138104110).
* Fe2+ => Fe3+. Oxygen + 4 Fe2+ + 4 H+ <=> 4 Fe3+ + 2 H2O (R00078, EC 1.16.3.1). Catalysed by ferritin heavy chain: 138101489, FTH1 (138111130); ceruloplasmin: CP (138114486); hephaestin: HEPH (138110358), HEPHL1 (138119240); frataxin: FXN (138103774).
* Biliverdin => Bilirubin. Bilirubin + NAD+ <=> Biliverdin + NADH + H+ (R02391, EC 1.3.1.24). Catalysed by biliverdin reductase: BLVRA (138106696).
* Bilirubin => Bilirubin beta-diglucuronide. 2 UDP-glucuronate + Bilirubin <=> 2 UDP + Bilirubin beta-diglucuronide (R02389, EC 2.4.1.17). Catalysed by glucuronosyltransferase: 138113452, 138113456.
* Bilirubin beta-diglucuronide => D-Urobilinogen. Bilirubin beta-diglucuronide + 2 H2O + 3 Reduced acceptor <=> D-Urobilinogen + 2 D-Glucuronate + 3 Acceptor (R04979, EC 3.2.1.31). Catalysed by beta-glucuronidase: GUSB (138120687).
* Biliverdin => Bilirubin. Bilirubin + NADP+ <=> Biliverdin + NADPH + H+ (R02393, EC 1.3.1.24). Catalysed by biliverdin reductase: BLVRA.
* Heme => Cytochrome c. Cytochrome c <=> Apocytochrome c + Heme (R02480, EC 4.4.1.17). Catalysed by cytochrome c heme-lyase: HCCS (138113852).
* Heme => Heme O. Heme + H2O + trans,trans-Farnesyl diphosphate <=> Heme O + Diphosphate (R07411, EC 2.5.1.141). Catalysed by heme o synthase: COX10 (138120046).
* Heme O => Heme A. Heme O + H2O + 2 Acceptor <=> Heme A + 2 Reduced acceptor (R07412, EC 1.17.99.9). Catalysed by heme a synthase: COX15 (138112526).
* Cob(I)alamin => Cobamide coenzyme. ATP + Cob(I)alamin <=> Triphosphate + Cobamide coenzyme (R01492, EC 2.5.1.17). Catalysed by cob(I)alamin adenosyltransferase: MMAB.
* Cobinamide => Adenosyl cobinamide. ATP + Cobinamide <=> Triphosphate + Adenosyl cobinamide (R07268, EC 2.5.1.17). Catalysed by cob(I)alamin adenosyltransferase: MMAB.

Modules complete in this genome:
* Heme biosynthesis, animals and fungi, glycine => heme (M00868)
